# Glyoxylate and dicarboxylate metabolism - Xanthomonas hortorum pv. gardneri
KEGG pathway xga00630
Organism: Xanthomonas hortorum pv. gardneri (Prokaryotes > Bacteria > other Gammaproteobacteria > Xanthomonas)
Derived from the reference map by orthology, which does not show that the pathway is active here.
Class: Metabolism > Carbohydrate metabolism

Glyoxylate cycle (module M00012, complete in this genome):
1) Acetyl-CoA + Oxaloacetate <=> Citrate. Citrate + CoA <=> Acetyl-CoA + H2O + Oxaloacetate (R00351, EC 2.3.3.1). Catalysed by citrate synthase: BI317_19035.
2) Citrate <=> cis-Aconitate. Citrate <=> cis-Aconitate + H2O (R01325, EC 4.2.1.3). Catalysed by aconitate hydratase: BI317_13355; aconitate hydratase 2 / 2-methylisocitrate dehydratase: BI317_13340.
3) cis-Aconitate <=> Isocitrate. Isocitrate <=> cis-Aconitate + H2O (R01900, EC 4.2.1.3). Catalysed by aconitate hydratase: BI317_13355; aconitate hydratase 2 / 2-methylisocitrate dehydratase: BI317_13340.
4) Isocitrate => Glyoxylate. Isocitrate <=> Succinate + Glyoxylate (R00479, EC 4.1.3.1). Catalysed by isocitrate/methylisocitrate lyase: BI317_23495.
5) Acetyl-CoA + Glyoxylate <=> (S)-Malate. (S)-Malate + CoA <=> Acetyl-CoA + H2O + Glyoxylate (R00472, EC 2.3.3.9). Catalysed by malate synthase: BI317_23500.
6) (S)-Malate <=> Oxaloacetate. (S)-Malate + NAD+ <=> Oxaloacetate + NADH + H+ (R00342, EC 1.1.1.37). Catalysed by malate dehydrogenase: BI317_05825.

Further reactions:
  Acetyl-CoA => Acetoacetyl-CoA. 2 Acetyl-CoA <=> CoA + Acetoacetyl-CoA (R00238, EC 2.3.1.9). Catalysed by acetyl-CoA C-acetyltransferase: BI317_07895, BI317_23720.
  Acetoacetyl-CoA => (R)-3-Hydroxybutanoyl-CoA. (R)-3-Hydroxybutanoyl-CoA + NADP+ <=> Acetoacetyl-CoA + NADPH + H+ (R01977, EC 1.1.1.36). Catalysed by acetoacetyl-CoA reductase: BI317_19535, BI317_10840.
  2-Phosphoglycolate => Glycolate. 2-Phosphoglycolate + H2O <=> Glycolate + Orthophosphate (R01334, EC 3.1.3.18). Catalysed by phosphoglycolate phosphatase: BI317_18820, BI317_20840, BI317_03970.
  Hydrogen peroxide => Oxygen. 2 Hydrogen peroxide <=> Oxygen + 2 H2O (R00009, EC 1.11.1.6). Catalysed by catalase: BI317_07045, BI317_02520, BI317_02735.
  Glycine => L-Serine. 5,10-Methylenetetrahydrofolate + Glycine + H2O <=> Tetrahydrofolate + L-Serine (R00945, EC 2.1.2.1). Catalysed by glycine hydroxymethyltransferase: glyA (BI317_04540).
  Hydroxypyruvate => D-Glycerate. D-Glycerate + NAD+ <=> Hydroxypyruvate + NADH + H+ (R01388, EC 1.1.1.81). Catalysed by glyoxylate/hydroxypyruvate/2-ketogluconate reductase: BI317_09025.
  Hydroxypyruvate => D-Glycerate. D-Glycerate + NADP+ <=> Hydroxypyruvate + NADPH + H+ (R01392, EC 1.1.1.79, 1.1.1.81). Catalysed by glyoxylate/hydroxypyruvate/2-ketogluconate reductase: BI317_09025.
  Glycine => Ammonia. Glycine + Tetrahydrofolate + NAD+ <=> 5,10-Methylenetetrahydrofolate + Ammonia + CO2 + NADH + H+ (R01221, EC 1.4.1.27). Catalysed by glycine cleavage system P protein (glycine dehydrogenase): BI317_07065; dihydrolipoyl dehydrogenase: BI317_03780, BI317_15570; glycine cleavage system T protein (aminomethyltransferase): BI317_17250; glycine cleavage system H protein: BI317_17245.
  Glycolate <=> Glyoxylate. Glycolate + NADP+ <=> Glyoxylate + NADPH + H+ (R00465, EC 1.1.1.79). Catalysed by glyoxylate/hydroxypyruvate/2-ketogluconate reductase: BI317_09025.
  L-Glutamate => L-Glutamine. ATP + L-Glutamate + Ammonia <=> ADP + Orthophosphate + L-Glutamine (R00253, EC 6.3.1.2). Catalysed by glutamine synthetase: BI317_23760, BI317_10575, BI317_10585.
  D-Glycerate => 2-Phospho-D-glycerate. D-Glycerate + ATP <=> 2-Phospho-D-glycerate + ADP (R08572, EC 2.7.1.165). Catalysed by glycerate 2-kinase: BI317_00115.
  Acetate => Acetyl-CoA. ATP + Acetate + CoA <=> AMP + Diphosphate + Acetyl-CoA (R00235, EC 6.2.1.1). Catalysed by acetyl-CoA synthetase: BI317_01845.
  4-Hydroxy-2-oxoglutarate <=> Pyruvate + Glyoxylate (R00470, EC 4.1.3.42). Catalysed by 2-dehydro-3-deoxyphosphogluconate aldolase / (4S)-4-hydroxy-2-oxoglutarate aldolase: BI317_11950.
  N-Formylderivatives => Formate. N-Formyl-L-glutamate + H2O <=> Formate + L-Glutamate (R00525, EC 3.5.1.68). Catalysed by N-formylglutamate deformylase: BI317_17045.
  N-Formylderivatives => Formate. 10-Formyltetrahydrofolate + H2O <=> Formate + Tetrahydrofolate (R00944, EC 3.5.1.10). Catalysed by formyltetrahydrofolate deformylase: BI317_22335.

Modules complete in this genome:
  Glyoxylate cycle (M00012)
  Glycine cleavage system (M00621)
